Pathway: Biosynthesis of various plant secondary metabolites - Natronosalvus rutilus
KEGG pathway sawl00999
Organism: Natronosalvus rutilus (Prokaryotes > Archaea > Methanobacteriota > Natronosalvus)
Genes are placed on KEGG's reference pathway by orthology. The organism may not use every step.
Class: Metabolism > Biosynthesis of other secondary metabolites

Reactions:
- L-Methionine => S-Adenosyl-L-methionine. Orthophosphate + Diphosphate + S-Adenosyl-L-methionine <=> ATP + L-Methionine + H2O (R00177, EC 2.5.1.6). Catalysed by S-adenosylmethionine synthetase: NGM29_11010.
- cis-beta-D-Glucosyl-2-hydroxycinnamate => cis-2-Hydroxycinnamate. cis-beta-D-Glucosyl-2-hydroxycinnamate + H2O <=> cis-2-Hydroxycinnamate + D-Glucose (R04998, EC 3.2.1.21). Catalysed by beta-glucosidase: bglX (NGM29_10520), NGM29_12825.
- 3-Dehydroshikimate => 3,5-Dehydroshikimate. 3-Dehydroshikimate + NADP+ <=> 3,5-Dehydroshikimate + NADPH + H+ (R12885, EC 1.1.1.25). Catalysed by shikimate dehydrogenase: NGM29_15625.
